Guanine degradation in Aquabacterium olei

Class: Purine metabolism. Proteins placed by automatic annotation (unreviewed entries).

Sub-pathway: xanthine from guanine
Step 1 of 1: guanine deaminase (EC 3.5.4.3). Genes: guaD (DEH84_07315, A0A2U8FQZ2)
  guanine + H2O + H(+) = xanthine + NH4(+) [RHEA:14665]
